# Cell cycle organisation > cell cycle control > cyclin-dependent regulation

Organism: Chenopodium quinoa
Source: MapMan bin assignment (PLAZA 5.0)

Cell cycle organisation > cell cycle control > cyclin-dependent regulation > cyclin activities (61):
- LOC110717093 (cyclin-D5-1-like)
- LOC110710593 (G2/mitotic-specific cyclin S13-7-like)
- AUR62010252
- LOC110682350 (cyclin-D3-1-like)
- AUR62005165
- LOC110724857 (G2/mitotic-specific cyclin-2-like)
- AUR62013763
- LOC110718085 (uncharacterized LOC110718085)
- LOC110703422 (cyclin-C1-1-like)
- AUR62010271
- AUR62009608
- AUR62035780
- AUR62032185
- AUR62027180
- AUR62005140
- AUR62039404
- LOC110690310 (cyclin-U1-1-like)
- LOC110709167 (putative cyclin-A3-1)
- LOC110695532 (putative cyclin-A3-1)
- LOC110719786 (G2/mitotic-specific cyclin-2-like)
- AUR62033544
- LOC110736891 (cyclin-H1-1-like)
- AUR62000905
- AUR62036638
- AUR62024327
- LOC110723263 (cyclin-T1-3-like)
- LOC110682325 (uncharacterized LOC110682325)
- AUR62040026
- LOC110721485 (cyclin-U2-1-like)
- LOC110682574 (cyclin-D3-1-like)
- AUR62026615
- LOC110687787 (cyclin-C1-1-like)
- LOC110734546 (cyclin-T1-3-like)
- LOC110685146 (cyclin-T1-4-like)
- LOC110694687 (G2/mitotic-specific cyclin-2-like)
- LOC110699022 (G2/mitotic-specific cyclin-2-like)
- LOC110701006 (G2/mitotic-specific cyclin S13-7-like)
- AUR62038249
- LOC110711714 (G2/mitotic-specific cyclin S13-7-like)
- AUR62036879
- AUR62044740
- LOC110682417 (uncharacterized LOC110682417)
- AUR62024844
- AUR62032375
- AUR62019014
- LOC110724783 (cyclin-T1-3-like)
- AUR62034632
- LOC110688654 (G2/mitotic-specific cyclin S13-7-like)
- AUR62032374
- LOC110713100 (cyclin-P3-1-like)
- AUR62035197
- LOC110736927 (cyclin-P3-1-like)
- LOC110736332 (G2/mitotic-specific cyclin S13-7-like)
- LOC110723778 (cyclin-D4-1-like)
- AUR62005070
- LOC110724419 (putative cyclin-A3-1)
- AUR62040867
- AUR62038096
- AUR62023391
- AUR62027855
- LOC110682425 (cyclin-D5-1-like)

Cell cycle organisation > cell cycle control > cyclin-dependent regulation > cyclin-dependent protein kinase complex (22):
AUR62006902, AUR62010957, AUR62019085, AUR62021462, AUR62025896, AUR62029661, AUR62035182, AUR62039760, LOC110682214, LOC110690755, LOC110696838, LOC110701340, LOC110702967, LOC110710524, LOC110712393, LOC110718243, LOC110719073, LOC110721927, LOC110724634, LOC110731979, LOC110735862, LOC110736652

Cell cycle organisation > cell cycle control > cyclin-dependent regulation > cyclin-dependent protein kinase inhibitor activities (19):
AUR62000124, AUR62001796, AUR62001943, AUR62003862, AUR62008793, AUR62009484, AUR62013557, AUR62019305, AUR62020306, AUR62031801, AUR62036124, AUR62039347, AUR62040150, AUR62041867, AUR62044257, LOC110684069, LOC110690754, LOC110728121, LOC110731959

Identifier: 13.1.1
Parent bin: Cell cycle organisation > cell cycle control
Child terms with annotated genes: Cell cycle organisation > cell cycle control > cyclin-dependent regulation > cyclin activities (61); Cell cycle organisation > cell cycle control > cyclin-dependent regulation > cyclin-dependent protein kinase complex (22); Cell cycle organisation > cell cycle control > cyclin-dependent regulation > cyclin-dependent protein kinase inhibitor activities (19)
